One subsystem of EMBL GEMs Corynebacterium doosanense CAU 212 DSM 45436, a genome-scale metabolic model of Corynebacterium doosanense CAU 212 DSM 45436: 23 reactions and 24 genes.
The model file names no subsystems; reactions are grouped by the subsystem or pathway that their identifiers have in BiGG, VMH, KEGG or MetaCyc, so a group may be only a fragment of its pathway.

- L-Aspartate + GTP + IMP => N6-(1,2-Dicarboxyethyl)-AMP + GDP + 2 H+ + Phosphate in the cytosol. Adenylosuccinate synthase (EC 6.3.4.4), encoded by WP_018022759.1.
- N6-(1,2-Dicarboxyethyl)-AMP <=> AMP + Fumarate in the cytosol. Adenylsuccinate lyase (EC 4.3.2.2), encoded by WP_018022710.1.
- (S)-2-[5-Amino-1-(5-phospho-D-ribosyl)imidazole-4-carboxamido]succinate <=> 5-Amino-1-(5-Phospho-D-ribosyl)imidazole-4-carboxamide + Fumarate in the cytosol. Adenylosuccinate lyase (EC 4.3.2.2), encoded by WP_018022710.1.
- 10-Formyltetrahydrofolate + 5-Amino-1-(5-Phospho-D-ribosyl)imidazole-4-carboxamide <=> 5-Formamido-1-(5-phospho-D-ribosyl)imidazole-4-carboxamide + 5,6,7,8-Tetrahydrofolate in the cytosol. Phosphoribosylaminoimidazolecarboxamide formyltransferase (EC 2.1.2.3), encoded by WP_018021942.1.
- H2O + IMP <=> 5-Formamido-1-(5-phospho-D-ribosyl)imidazole-4-carboxamide in the cytosol. IMP cyclohydrolase (EC 3.5.4.10), encoded by WP_018021942.1.
- 10-Formyltetrahydrofolate + N1-(5-Phospho-D-ribosyl)glycinamide <=> N2-Formyl-N1-(5-phospho-D-ribosyl)glycinamide + H+ + 5,6,7,8-Tetrahydrofolate in the cytosol. Phosphoribosylglycinamide formyltransferase (EC 2.1.2.2), encoded by WP_018022760.1 or WP_081610352.1.
- ATP + N2-Formyl-N1-(5-phospho-D-ribosyl)glycinamide + L-Glutamine + H2O => ADP + 2-(Formamido)-N1-(5-phospho-D-ribosyl)acetamidine + L-Glutamate + H+ + Phosphate in the cytosol. Phosphoribosylformylglycinamidine synthase (EC 6.3.5.3), encoded by WP_018022718.1 and WP_026159465.1.
- ATP + 2-(Formamido)-N1-(5-phospho-D-ribosyl)acetamidine => ADP + 5-amino-1-(5-phospho-D-ribosyl)imidazole + 2 H+ + Phosphate in the cytosol. Phosphoribosylaminoimidazole synthase (EC 6.3.3.1), encoded by WP_018022726.1.
- 5-amino-1-(5-phospho-D-ribosyl)imidazole + ATP + Bicarbonate => 5-phosphoribosyl-5-carboxyaminoimidazole + ADP + H+ + Phosphate in the cytosol. Phosphoribosylaminoimidazole carboxylase (EC 6.3.4.18), encoded by WP_081610359.1.
- 5-amino-1-(5-phospho-D-ribosyl)imidazole-4-carboxylate <=> 5-phosphoribosyl-5-carboxyaminoimidazole in the cytosol. Phosphoribosylaminoimidazole carboxylase (mutase rxn) (EC 5.4.99.18), encoded by WP_081610359.1.
- L-Aspartate + Carbamoyl phosphate => N-Carbamoyl-L-aspartate + H+ + Phosphate in the cytosol. Aspartate carbamoyltransferase (EC 2.1.3.2), encoded by WP_026159322.1.
- (S)-Dihydroorotate + H2O <=> N-Carbamoyl-L-aspartate + H+ in the cytosol. Dihydroorotase (EC 3.5.2.3), encoded by WP_018021733.1.
- ATP + L-Glutamine + H2O + UTP => ADP + CTP + L-Glutamate + 2 H+ + Phosphate in the cytosol. CTP synthase (glutamine) (EC 6.3.4.2), no gene assigned.
- (S)-Dihydroorotate + Ubiquinone-8 => Orotate + Ubiquinol-8 in the cytosol. Dihydoorotic acid dehydrogenase (quinone8), encoded by WP_018021666.1.
- Orotidine 5'-phosphate + Diphosphate <=> Orotate + 5-Phospho-alpha-D-ribose 1-diphosphate in the cytosol. Orotate phosphoribosyltransferase (EC 2.4.2.10), encoded by WP_018022145.1.
- L-Glutamine + H2O + 5-Phospho-alpha-D-ribose 1-diphosphate => L-Glutamate + Diphosphate + 5-Phospho-beta-D-ribosylamine in the cytosol. Glutamine phosphoribosyldiphosphate amidotransferase (EC 2.4.2.14), encoded by WP_018020920.1 or WP_018022725.1.
- ATP + Glycine + 5-Phospho-beta-D-ribosylamine <=> ADP + N1-(5-Phospho-D-ribosyl)glycinamide + H+ + Phosphate in the cytosol. Phosphoribosylglycinamide synthase (EC 6.3.4.13), encoded by WP_018022708.1.
- ATP + Formate + N1-(5-Phospho-D-ribosyl)glycinamide => ADP + N2-Formyl-N1-(5-phospho-D-ribosyl)glycinamide + H+ + Phosphate in the cytosol. GAR transformylase-T (EC 2.1.2.-), encoded by WP_018022760.1.
- (S)-Dihydroorotate + Menaquinone 8 => Menaquinol 8 + Orotate in the cytosol. Dihydroorotic acid (menaquinone-8), encoded by WP_018021666.1.
- H2O + IMP + Nicotinamide adenine dinucleotide => H+ + Nicotinamide adenine dinucleotide - reduced + Xanthosine 5'-phosphate in the cytosol. IMP dehydrogenase (EC 1.1.1.205), encoded by WP_018022556.1 or (WP_018021214.1 and WP_018021215.1 and WP_026159458.1).
- ATP + L-Glutamine + H2O + Xanthosine 5'-phosphate => AMP + L-Glutamate + GMP + 2 H+ + Diphosphate in the cytosol. GMP synthase (EC 6.3.5.2), encoded by WP_018021685.1 or WP_081610314.1.
- H+ + Orotidine 5'-phosphate => CO2 + UMP in the cytosol. Orotidine-5'-phosphate decarboxylase (EC 4.1.1.23), encoded by WP_038573367.1.
- 5-amino-1-(5-phospho-D-ribosyl)imidazole-4-carboxylate + L-Aspartate + ATP => (S)-2-[5-Amino-1-(5-phospho-D-ribosyl)imidazole-4-carboxamido]succinate + ADP + H+ + Phosphate in the cytosol. Phosphoribosylaminoimidazolesuccinocarboxamide synthase (EC 6.3.2.6), encoded by WP_018022711.1.

Genes: WP_018022710.1, WP_018022759.1, WP_018021942.1, WP_081610359.1, WP_026159322.1, WP_018021666.1, WP_018021733.1, WP_018022760.1, WP_081610352.1, WP_018020920.1, WP_018022725.1, WP_018021685.1, WP_081610314.1, WP_018022556.1, WP_018021214.1, WP_018021215.1, WP_026159458.1, WP_038573367.1, WP_018022145.1, WP_018022708.1, WP_018022726.1, WP_018022711.1, WP_018022718.1, WP_026159465.1

Subsystem: Purine and Pyrimidine Biosynthesis